# Folate biosynthesis - Curtobacterium aetherium
KEGG pathway cuf00790
Organism: Curtobacterium aetherium (Prokaryotes > Bacteria > Actinomycetota > Curtobacterium)
Genes are placed on KEGG's reference pathway by orthology. The organism may not use every step.
Only part of this genome's gene assignments is listed here.
Class: Metabolism > Metabolism of cofactors and vitamins

Reactions
* 7,8-Dihydroneopterin => 6-(Hydroxymethyl)-7,8-dihydropterin. 7,8-Dihydroneopterin <=> Glycolaldehyde + 6-(Hydroxymethyl)-7,8-dihydropterin (R03504, EC 4.1.2.25). Catalysed by 7,8-dihydroneopterin aldolase/epimerase/oxygenase: folB (KM842_12650).
* 6-(Hydroxymethyl)-7,8-dihydropterin => 6-Hydroxymethyl-7,8-dihydropterin diphosphate. ATP + 6-(Hydroxymethyl)-7,8-dihydropterin <=> AMP + 6-Hydroxymethyl-7,8-dihydropterin diphosphate (R03503, EC 2.7.6.3). Catalysed by 2-amino-4-hydroxy-6-hydroxymethyldihydropteridine diphosphokinase: folK (KM842_12645).
* 6-(Hydroxymethyl)-7,8-dihydropterin => Dihydropteroate. 6-(Hydroxymethyl)-7,8-dihydropterin + 4-Aminobenzoate <=> Dihydropteroate + H2O (R03066, EC 2.5.1.15). Catalysed by dihydropteroate synthase: folP (KM842_12655).
* 6-Hydroxymethyl-7,8-dihydropterin diphosphate => Dihydropteroate. 6-Hydroxymethyl-7,8-dihydropterin diphosphate + 4-Aminobenzoate <=> Diphosphate + Dihydropteroate (R03067, EC 2.5.1.15). Catalysed by dihydropteroate synthase: folP.
* GTP => 2,5-Diamino-6-(5-phospho-D-ribosylamino)pyrimidin-4(3H)-one. GTP + 4 H2O <=> Formate + 2,5-Diamino-6-(5-phospho-D-ribosylamino)pyrimidin-4(3H)-one + 2 Orthophosphate (R00425, EC 3.5.4.25). Catalysed by GTP cyclohydrolase II: ribA (KM842_02760).
* GTP => (8S)-3',8-Cyclo-7,8-dihydroguanosine 5'-triphosphate. GTP + S-Adenosyl-L-methionine + Reduced acceptor <=> (8S)-3',8-Cyclo-7,8-dihydroguanosine 5'-triphosphate + 5'-Deoxyadenosine + L-Methionine + Acceptor (R09394, EC 4.1.99.22). Catalysed by GTP 3',8-cyclase: moaA (KM842_00955).
* (8S)-3',8-Cyclo-7,8-dihydroguanosine 5'-triphosphate => Precursor Z. (8S)-3',8-Cyclo-7,8-dihydroguanosine 5'-triphosphate + H2O <=> Precursor Z + Diphosphate (R11372, EC 4.6.1.17). Catalysed by cyclic pyranopterin monophosphate synthase: moaC (KM842_09995).
* 7,8-Dihydroneopterin => 7,8-Dihydroxanthopterin. 7,8-Dihydroneopterin + Oxygen <=> 7,8-Dihydroxanthopterin + Formate + Glycolaldehyde (R11037, EC 1.13.11.81). Catalysed by 7,8-dihydroneopterin aldolase/epimerase/oxygenase: folB.
* 7,8-Dihydroneopterin <=> 7,8-Dihydromonapterin (R11073, EC 5.1.99.8). Catalysed by 7,8-dihydroneopterin aldolase/epimerase/oxygenase: folB.
* Chorismate => 4-Amino-4-deoxychorismate. Chorismate + L-Glutamine <=> 4-Amino-4-deoxychorismate + L-Glutamate (R01716, EC 2.6.1.85). Catalysed by para-aminobenzoate synthetase: KM842_07980.
* 4-Amino-4-deoxychorismate => 4-Aminobenzoate. 4-Amino-4-deoxychorismate <=> 4-Aminobenzoate + Pyruvate (R05553, EC 4.1.3.38). Catalysed by 4-amino-4-deoxychorismate lyase: KM842_07910.
